A KEGG organism pathway
Organism: Limosilactobacillus reuteri SD2112 (Prokaryotes > Bacteria > Bacilli > Limosilactobacillus)
Projected from a reference pathway through KEGG orthologs, so not all of it need apply to this organism.

[Reactions]
- Digalactosylceramide => Galactosylceramide. Digalactosylceramide + H2O <=> Galactosylceramide + D-Galactose (R04019, EC 3.2.1.22). Catalysed by alpha-galactosidase: HMPREF0538_22175.
- Lactosylceramide => Glucosylceramide. Lactosylceramide + H2O <=> Glucosylceramide + D-Galactose (R03355, EC 3.2.1.23). Catalysed by beta-galactosidase: HMPREF0538_21493, HMPREF0538_21494.
- alpha-D-Galactosyl-(1->4)-beta-D-galactosyl-(1->4)-beta-D-glucosyl-(1<->1)-ceramide => Lactosylceramide. alpha-D-Galactosyl-(1->4)-beta-D-galactosyl-(1->4)-beta-D-glucosyl-(1<->1)-ceramide + H2O <=> D-Galactose + Lactosylceramide (R03618, EC 3.2.1.22). Catalysed by alpha-galactosidase: HMPREF0538_22175.

Name of this pathway: Sphingolipid metabolism - Limosilactobacillus reuteri SD2112
KEGG pathway lru00600
Class: Metabolism > Lipid metabolism
